Peptide metabolism in Lactobacillus salivarius ERR2221323
Subsystem of AGORA2 Lactobacillus salivarius ERR2221323, a genome-scale metabolic model of Lactobacillus salivarius ERR2221323, version 2.01. It holds 18 reactions and 2 genes.
Reactions are grouped by the subsystem they have in other AGORA2 strains.

1. Hydrolysis of L-alanyl-L-aspartate, EC 3.4.11.23
   L-alanyl-L-aspartate + H2O ⇌ L-alanine + L-aspartate  (cytoplasm)
   Genes: ERR2221323.contigs.RAST.CDS.1329 or ERR2221323.contigs.RAST.CDS.1547

2. Hydrolysis of L-alanyl-L-glutamine, EC 3.4.11.23
   L-alanyl-L-glutamine + H2O ⇌ L-alanine + L-glutamine  (cytoplasm)
   Genes: ERR2221323.contigs.RAST.CDS.1329 or ERR2221323.contigs.RAST.CDS.1547

3. Hydrolysis of L-alanyl-L-glutamate, EC 3.4.11.23
   L-alanyl-L-glutamate + H2O ⇌ L-alanine + L-glutamate  (cytoplasm)
   Genes: ERR2221323.contigs.RAST.CDS.1329 or ERR2221323.contigs.RAST.CDS.1547

4. Hydrolysis of L-alanylglycine, EC 3.4.11.23
   L-alanylglycine + H2O ⇌ L-alanine + Glycine  (cytoplasm)
   Genes: ERR2221323.contigs.RAST.CDS.1329 or ERR2221323.contigs.RAST.CDS.1547

5. Hydrolysis of L-alanyl-L-histidine, EC 3.4.11.23
   L-alanyl-L-histidine + H2O ⇌ L-alanine + L-histidine  (cytoplasm)
   Genes: ERR2221323.contigs.RAST.CDS.1329 or ERR2221323.contigs.RAST.CDS.1547

6. Hydrolysis of L-alanyl-L-leucine, EC 3.4.11.23
   L-alanyl-L-leucine + H2O ⇌ L-alanine + L-leucine  (cytoplasm)
   Genes: ERR2221323.contigs.RAST.CDS.1329 or ERR2221323.contigs.RAST.CDS.1547

7. Hydrolysis of L-alanyl-L-threonine, EC 3.4.11.23
   L-alanyl-L-threonine + H2O ⇌ L-alanine + L-threonine  (cytoplasm)
   Genes: ERR2221323.contigs.RAST.CDS.1329 or ERR2221323.contigs.RAST.CDS.1547

8. Hydrolysis of L-methionyl-L-alanine, EC 3.4.11.23
   H2O + L-methionyl-L-alanine ⇌ L-alanine + L-methionine  (cytoplasm)
   Genes: ERR2221323.contigs.RAST.CDS.1329 or ERR2221323.contigs.RAST.CDS.1547

9. Hydrolysis of Glycyl-L-methionine, EC 3.4.11.23
   Glycyl-L-methionine + H2O ⇌ Glycine + L-methionine  (cytoplasm)
   Genes: ERR2221323.contigs.RAST.CDS.1329 or ERR2221323.contigs.RAST.CDS.1547

10. Hydrolysis of Glycyl-L-asparagine, EC 3.4.11.23
   Glycyl-L-asparagine + H2O ⇌ L-asparagine + Glycine  (cytoplasm)
   Genes: ERR2221323.contigs.RAST.CDS.1329 or ERR2221323.contigs.RAST.CDS.1547

11. Hydrolysis of Glycyl-L-aspartate, EC 3.4.11.23
   Glycyl-L-aspartate + H2O ⇌ L-aspartate + Glycine  (cytoplasm)
   Genes: ERR2221323.contigs.RAST.CDS.1329 or ERR2221323.contigs.RAST.CDS.1547

12. Hydrolysis of Glycyl-L-glutamine, EC 3.4.11.23
   Glycyl-L-glutamine + H2O ⇌ L-glutamine + Glycine  (cytoplasm)
   Genes: ERR2221323.contigs.RAST.CDS.1329 or ERR2221323.contigs.RAST.CDS.1547

13. Hydrolysis of Glycyl-L-glutamate, EC 3.4.11.23
   Glycyl-L-glutamate + H2O ⇌ L-glutamate + Glycine  (cytoplasm)
   Genes: ERR2221323.contigs.RAST.CDS.1329 or ERR2221323.contigs.RAST.CDS.1547

14. Hydrolysis of Glycylleucine, EC 3.4.11.2
   Glycylleucine + H2O ⇌ Glycine + L-leucine  (cytoplasm)
   Genes: ERR2221323.contigs.RAST.CDS.1329 or ERR2221323.contigs.RAST.CDS.1547

15. Hydrolysis of Glycylphenylalanine, EC 3.4.11.2
   Glycylphenylalanine + H2O ⇌ Glycine + L-phenylalanine  (cytoplasm)
   Genes: ERR2221323.contigs.RAST.CDS.1329 or ERR2221323.contigs.RAST.CDS.1547

16. Hydrolysis of Prolylglycine, EC 3.4.13.18
   Glycylproline + H2O ⇌ Glycine + L-proline  (cytoplasm)
   Genes: ERR2221323.contigs.RAST.CDS.1329 or ERR2221323.contigs.RAST.CDS.1547

17. Hydrolysis of Glycyl-L-tyrosine, EC 3.4.11.23
   Glycyl-L-tyrosine + H2O ⇌ Glycine + L-tyrosine  (cytoplasm)
   Genes: ERR2221323.contigs.RAST.CDS.1329 or ERR2221323.contigs.RAST.CDS.1547

18. Gly-Cys aminopeptidase
   Gly-Cys + H2O → L-cysteine + Glycine  (cytoplasm)
   Genes: ERR2221323.contigs.RAST.CDS.1329 or ERR2221323.contigs.RAST.CDS.1547

Genes: ERR2221323.contigs.RAST.CDS.1329, ERR2221323.contigs.RAST.CDS.1547